Protein homeostasis > proteolysis > metallopeptidase activities > FtsH endopeptidase activities
Anthoceros agrestis, MapMan bin assignment (PLAZA 5.0)

Identifier: 19.4.5.8
Parent bin: Protein homeostasis > proteolysis > metallopeptidase activities
Child terms with annotated genes: Protein homeostasis > proteolysis > metallopeptidase activities > FtsH endopeptidase activities > FtsH mitochondrial protease complexes (2); Protein homeostasis > proteolysis > metallopeptidase activities > FtsH endopeptidase activities > FtsH plastidial protease complexes (3)

Protein homeostasis > proteolysis > metallopeptidase activities > FtsH endopeptidase activities > FtsH mitochondrial protease complexes (2):
AagrBONN_evm.TU.Sc2ySwM_344.2492, AagrBONN_evm.TU.Sc2ySwM_117.849

Protein homeostasis > proteolysis > metallopeptidase activities > FtsH endopeptidase activities > FtsH plastidial protease complexes (3):
- AagrBONN_evm.TU.Sc2ySwM_228.748
- AagrBONN_evm.TU.Sc2ySwM_344.2319
- AagrBONN_evm.TU.Sc2ySwM_362.1082
